EMBL GEMs Lysinibacillus sinduriensis BLB 1 JCM 15800: Exchange and demand reactions
Organism: Lysinibacillus sinduriensis BLB 1 JCM 15800
185 reactions.

Boundary reactions, extracellular space, both ways: (S)-Propane-1,2-diol; D-Glucose; H2O; H+; 2-Phosphoglycolate; L-Leucine; 3'-AMP; 3'-cmp; 3'-GMP; 3-Methylbutanoic acid; L-alanine-D-glutamate-meso-2,6-diaminoheptanedioate; 3'-UMP; 4-Hydroxybenzaldehyde; 4-Hydroxybenzoate; L-Alanine; Chloride; L Arabinitol; 4-Aminobutanoate; Acetoacetate; Acetaldehyde; Acetate; Choline; N-Acetylneuraminate; Phosphate; Riboflavin; Adenosine; Ammonium; 2-Oxoglutarate; L-Malate; D-Alanyl-D-alanine; L-Cysteine; D-Alanine; L-Glutamine; Glycine; L-Serine; L-Threonine; L-Arginine; Cys-Gly; N-Acetyl-D-glucosamine(anhydrous)N-Acetylmuramic acid; Fe3+; L-Lysine; L-Phenylalanine; Potassium; L-Proline; Beta-Alanine; Methanol; R R 2 3 Butanediol; Butanesulfonate; Butanesulfonate; Butyrate (n-C4:0); Benzyl alcohol; Benzoate; Calcium; 1,5-Diaminopentane; Choline sulfate; Citrate; Magnesium; Mn2+; Co2+; Zinc; Succinate; Formate; Oxalate; CO2; L-Carnitine; Cu2+; O2; L-Glutamate; Cytidine; Diacetyl; Deoxyadenosine; Decanoate (n-C10:0); Deoxycytidine; Dodecanoate (n-C12:0); D-Lactate; Dimethyl sulfide; Dimethyl sulfoxide; Deoxyribose; D-Serine; Deoxyuridine; D-Galacturonate; Hexadecenoate (n-C16:1); Octadecanoate (n-C18:0); Octadecenoate (n-C18:1); Tetradecanoate (n-C14:0); Ethanolamine; Ethanesulfonate; Ethanesulfonate; Ethanol; H2; Fe2+; L-Fucose; Fumarate; Sn-Glycero-3-phosphoethanolamine; Galactitol; Reduced glutathione; D-Glucuronate; Glycerol 3-phosphate; D-Glyceraldehyde; Glycine betaine; Glycolate; Glycerol; Oxidized glutathione; Hydrogen peroxide; Guanine; Hydrogen sulfide; Protoheme; Hexanesulfonate; L-Histidine; 4-Hydroxyphenylacetate; Hypoxanthine; Taurine; L-Isoleucine; Myo-Inositol; Isethionic acid; Isethionate; Lactose; L-alanine-L-glutamate; Maltoheptaose; Two linked disacharide pentapeptide murein units (uncrosslinked, middle of chain); Two disacharide linked murein units, pentapeptide crosslinked tetrapeptide (A2pm->D-ala) (middle of chain); Two disacharide linked murein units, pentapeptide corsslinked tripeptide (A2pm->A2pm) (middle of chain); Three linked disacharide pentapeptide murein units (uncrosslinked, middle of chain); Three disacharide linked murein units (pentapeptide crosslinked tetrapeptide (A2pm->D-ala) tetrapeptide corsslinked tetrapeptide (A2pm->D-ala)) (middle of chain); Two disacharide linked murein units, tetrapeptide corsslinked tetrapeptide (A2pm->D-ala) (middle of chain); Three disacharide linked murein units (tetrapeptide crosslinked tetrapeptide (A2pm->D-ala) & tetrapeptide corsslinked tetrapeptide (A2pm->D-ala)) (middle of chain); Two linked disacharide pentapeptide and tetrapeptide murein units (uncrosslinked, middle of chain); Two linked disacharide tetrapeptide murein units (uncrosslinked, middle of chain); Two linked disacharide tetrapeptide and tripeptide murein units (uncrosslinked, middle of chain); Two linked disacharide pentapeptide and tripeptide murein units (uncrosslinked, middle of chain); L-Methionine; L Methionine S oxide; L methionine R oxide; Molybdate; Undecaprenyl-diphospho-N-acetylmuramoyl-(N-acetylglucosamine)-L-ala-D-glu-meso-2,6-diaminopimeloyl-D-ala-D-ala; Undecaprenyl diphosphate; Methanesulfonate; NMN; Nitrite; Nitrate; Nitric oxide; Uridine; Octanoate (n-C8:0); Phenylacetic acid; (R)-Pantothenate; Propionate (n-C3:0); Phenylpropanoate; L-Prolinylglycine; Pyruvate; Sulfate.
Boundary reactions, extracellular space, both ways: Urate; L-Tryptophan; L-Tyrosine; L-Valine; Ribitol; Spermidine; Urea; D-Ribose; L-Rhamnose; Salmochelin-S4-Fe-III; Salmochelin-S4; D-Sorbitol; Shikimate; Sulfite; Sulfur; Sulfoacetate; Sulfoacetate; Thymidine; Toluene; Trehalose; Thiosulfate; Tetradecenoate (n-C14:1); Undecaprenyl phosphate; Uracil; Xanthine; Xylan (12 backbone units, 3 glcur side chain); Xylan (4 backbone units, 1 glcur side chain); Xylan (8 backbone units, 2 glcur side chain); D-Xylose.
Boundary reactions, cytosol, leaves the system: P-Cresol; 4-Hydroxy-benzyl alcohol; 5'-deoxyribose; 4-hydroxy-5-methyl-3(2H)-furanone; Lipoate (protein bound); Molybdate.